Organism: Paraburkholderia fungorum. Proteins placed by automatic annotation (unreviewed entries).

Member: pyrroloquinoline-quinone synthase (EC 1.3.3.11). Genes: pqqC (SAMN05443245_6054, A0A1H1JC87)
  6-(2-amino-2-carboxyethyl)-7,8-dioxo-1,2,3,4,7,8-hexahydroquinoline-2,4-dicarboxylate + 3 O2 = pyrroloquinoline quinone + 2 H2O2 + 2 H2O + H(+) [RHEA:10692]
Member: PqqA peptide cyclase (EC 1.21.98.4). Genes: pqqE (SAMN05443245_6052, A0A1H1JCA6)
  [PQQ precursor protein] + S-adenosyl-L-methionine = E-Y cross-linked-[PQQ precursor protein] + 5'-deoxyadenosine + L-methionine + H(+) [RHEA:56836]
Other members. Genes: pqqB (SAMN05443245_6055, A0A1H1JCE9), SAMN05443245_6053 (A0A1H1JDR7)

Pathway: pyrroloquinoline quinone biosynthesis (cofactor biosynthesis) in Paraburkholderia fungorum.
